L-phenylalanine degradation in Hypsibius exemplaris

Class: Amino-acid degradation. Proteins placed by automatic annotation (unreviewed entries).

Sub-pathway: acetoacetate and fumarate from L-phenylalanine
Step 4 of 6: homogentisate 1,2-dioxygenase (EC 1.13.11.5). Genes: BV898_02016 (A0A1W0X9S2)
  homogentisate + O2 = 4-maleylacetoacetate + H(+) [RHEA:15449]
Step 5 of 6: maleylacetoacetate isomerase (EC 5.2.1.2). Genes: BV898_06962 (A0A1W0WUP7), BV898_03279 (A0A1W0X5M7), BV898_03278 (A0A1W0X5S3), BV898_03011 (A0A1W0X618), BV898_03277 (A0A1W0X642)
  4-maleylacetoacetate = 4-fumarylacetoacetate [RHEA:14817]
Step 6 of 6: fumarylacetoacetase (EC 3.7.1.2). Genes: BV898_05801 (A0A1W0WYG8), BV898_03576 (A0A1W0X4V9), BV898_02108 (A0A1W0X9S7)
  4-fumarylacetoacetate + H2O = acetoacetate + fumarate + H(+) [RHEA:10244]

Not placed at a step:
Other members. Genes: BV898_05678 (A0A1W0WZ58)
